Glycolysis / Gluconeogenesis in Streptacidiphilus oryzae TH49
Subsystem of EMBL GEMs Streptacidiphilus oryzae TH49, a genome-scale metabolic model of Streptacidiphilus oryzae TH49. It holds 21 reactions and 35 genes.
The model file names no subsystems; reactions are grouped by the subsystem or pathway that their identifiers have in BiGG, VMH, KEGG or MetaCyc, so a group may be only a fragment of its pathway.

reaction | equation | compartment | EC | gene rule | PMID
ALCD2y: Alcohol dehydrogenase (ethanol, NADP) | Ethanol + NADP+ <=> Acetaldehyde + H+ + NADPH | cytosol | 1.1.1.1, 1.1.1.184, 1.1.1.2 | WP_037575211.1 or WP_037577051.1 | -
ENO: Enolase | D-Glycerate 2-phosphate <=> H2O + Phosphoenolpyruvate | cytosol | 4.2.1.11 | WP_037573424.1 | -
PYK: Pyruvate kinase | ADP + H+ + Phosphoenolpyruvate => ATP + Pyruvate | cytosol | 2.7.1.40 | WP_037577440.1 or WP_037582465.1 | -
LDH_L: L-lactate dehydrogenase | L-Lactate + NAD+ <=> H+ + NADH + Pyruvate | cytosol | 1.1.1.27 | WP_037569439.1 | -
PDH: Pyruvate dehydrogenase | CoA + NAD+ + Pyruvate => Acetyl-CoA + CO2 + NADH | cytosol | 2.3.1.12 | WP_037568609.1 and WP_037576637.1 and WP_037577182.1 | -
FBA: Fructose-bisphosphate aldolase | D-Fructose 1,6-bisphosphate <=> Dihydroxyacetone phosphate + Glyceraldehyde 3-phosphate | cytosol | 4.1.2.13 | WP_037573293.1 or WP_037574091.1 | -
TPI: Triose-phosphate isomerase | Dihydroxyacetone phosphate <=> Glyceraldehyde 3-phosphate | cytosol | 5.3.1.1 | WP_037571780.1 or WP_037573390.1 or WP_037579273.1 | -
GAPD: Glyceraldehyde-3-phosphate dehydrogenase | Glyceraldehyde 3-phosphate + NAD+ + Phosphate <=> 3-Phospho-D-glyceroyl phosphate + H+ + NADH | cytosol | 1.2.1.59 | WP_037571782.1 or WP_051939812.1 | -
PGK: Phosphoglycerate kinase | 3-Phospho-D-glycerate + ATP <=> 3-Phospho-D-glyceroyl phosphate + ADP | cytosol | 2.7.2.3 | WP_037571780.1 | -
FBP: Fructose-bisphosphatase | D-Fructose 1,6-bisphosphate + H2O => D-Fructose 6-phosphate + Phosphate | cytosol | 3.1.3.11 | WP_037573048.1 or WP_037573343.1 | -
PGI: Glucose-6-phosphate isomerase | D-Glucose 6-phosphate <=> D-Fructose 6-phosphate | cytosol | 5.3.1.9 | WP_037570098.1 | -
GCCc: Glycine-cleavage complex | NAD+ + Dihydrolipolprotein => H+ + NADH + Lipoylprotein | cytosol | 1.8.1.4 | WP_037570363.1 and WP_037575624.1 | -
PEPCK_re: PEPCK re | GTP + Oxaloacetate => CO2 + GDP + Phosphoenolpyruvate | cytosol | 4.1.1.32 | WP_037579920.1 | -
PGM: Phosphoglycerate mutase | D-Glycerate 2-phosphate <=> 3-Phospho-D-glycerate | cytosol | 5.4.2.12 | WP_037568903.1 or WP_037573857.1 or WP_051940838.1 or WP_051941508.1 | -
G6PP: Glucose-6-phosphate phosphatase | D-Glucose 6-phosphate + H2O => D-Glucose + Phosphate | cytosol | 3.1.3.9 | WP_037577574.1 | -
HEX1: Hexokinase (D-glucose:ATP) | ATP + D-Glucose => ADP + D-Glucose 6-phosphate + H+ | cytosol | 2.7.1.2 | WP_037571076.1 or WP_037577266.1 or WP_051939864.1 or WP_084704447.1 | -
GLBRAN2: 1,4-alpha-glucan branching enzyme (glycogen -> bglycogen) | Glycogen => Branching glycogen | cytosol | 2.4.1.18 | WP_037572698.1 | -
GLDBRAN2: Glycogen debranching enzyme (bglycogen -> glycogen) | Branching glycogen => Glycogen | cytosol | 2.4.1.18 | WP_084704076.1 | -
GLCP: Glycogen phosphorylase | Glycogen + Phosphate => D-Glucose 1-phosphate | cytosol | - | WP_037579682.1 | -
GLGC: Glucose-1-phosphate adenylyltransferase | ATP + D-Glucose 1-phosphate + H+ => ADPglucose + Diphosphate | cytosol | 2.7.7.27 | WP_037581788.1 | -
GLCS1: Glycogen synthase (ADPGlc) | ADPglucose => ADP + Glycogen + H+ | cytosol | 2.4.1.21 | - | -

Genes: WP_037575211.1, WP_037577051.1, WP_037573424.1, WP_037573293.1, WP_037574091.1, WP_037573048.1, WP_037573343.1, WP_037577574.1, WP_037571782.1, WP_051939812.1, WP_037570363.1, WP_037575624.1, WP_037572698.1, WP_037579682.1, WP_084704076.1, WP_037581788.1, WP_037571076.1, WP_037577266.1, WP_051939864.1, WP_084704447.1, WP_037569439.1, WP_037568609.1, WP_037576637.1, WP_037577182.1, WP_037579920.1, WP_037570098.1, WP_037571780.1, WP_037568903.1, WP_037573857.1, WP_051940838.1, WP_051941508.1, WP_037577440.1, WP_037582465.1, WP_037573390.1, WP_037579273.1